glycine degradation

Organism: Phaseolus vulgaris
Source: CommonbeanCyc enzyme list, placed on PMN pathways by enzyme name (computationally predicted pathway/genome database)

Identifier: PWY0-1608
Pathway class: Glycine Degradation
Evidence in the reference record: experimental

Reaction steps:
1. glycine + a tetrahydrofolate + NAD+ => a 5,10-methylenetetrahydrofolate + ammonium + CO2 + NADH (EC 1.4.1.27; GCVMULTI-RXN)
   enzyme: gcv system, encoded by Phvul.007G233300, Phvul.003G122000
2. glycine + a 5,10-methylenetetrahydrofolate + H2O <=> L-serine + a tetrahydrofolate (EC 2.1.2.1; GLYOHMETRANS-RXN)
   enzyme: 5,10-methylenetetrahydrofolate:glycine hydroxymethyltransferase, encoded by Phvul.003G286600, Phvul.006G168300, Phvul.003G051100, Phvul.008G184200, Phvul.002G313300, Phvul.001G266600, Phvul.009G026400, Phvul.006G216000
3. L-serine => pyruvate + ammonium (EC 4.3.1.17; 4.3.1.17-RXN)
   enzyme: L-serine deaminase, encoded by Phvul.002G288200

Genes (11): Phvul.007G233300, Phvul.003G122000, Phvul.003G286600, Phvul.006G168300, Phvul.003G051100, Phvul.008G184200, Phvul.002G313300, Phvul.001G266600, Phvul.009G026400, Phvul.006G216000, Phvul.002G288200
